# Amino acid metabolism > biosynthesis > serine family > glycine > serine hydroxymethyltransferase (SHM)

Organism: Lupinus albus
Source: MapMan bin assignment (PLAZA 5.0)

Genes assigned to this bin (5):
Lalb_Chr07g0186831 Lalb_Chr08g0230451 Lalb_Chr08g0241741 Lalb_Chr20g0123571 Lalb_Chr23g0270781

Identifier: 4.1.4.3.1
Parent bin: Amino acid metabolism > biosynthesis > serine family > glycine
